# Inositol phosphate metabolism - Candidatus Wolfebacteria bacterium GW2011_GWB1_47_1
KEGG pathway pwo00562
Organism: Candidatus Wolfebacteria bacterium GW2011_GWB1_47_1 (Prokaryotes > Bacteria > Bacteria incertae sedis > Bacteria candidate phyla)
Genes are placed on KEGG's reference pathway by orthology. The organism may not use every step.
Only part of this genome's gene assignments is listed here.
Class: Metabolism > Carbohydrate metabolism

Reactions
Glycerone phosphate => D-Glyceraldehyde 3-phosphate. D-Glyceraldehyde 3-phosphate <=> Glycerone phosphate (R01015, EC 5.3.1.1). Catalysed by triosephosphate isomerase (TIM): UX70_C0001G0884.
